Organism: Botrytis cinerea B05.10. Proteins placed by automatic annotation (unreviewed entries).

Sub-pathway: lanosterol from farnesyl diphosphate
Step 1 of 3: squalene synthase (EC 2.5.1.21). Genes: Bcerg9 (BCIN_06g02400, A0A384JK79)
  2 (2E,6E)-farnesyl diphosphate + NADPH + H(+) = squalene + 2 diphosphate + NADP(+) [RHEA:32295]
  2 (2E,6E)-farnesyl diphosphate + NADH + H(+) = squalene + 2 diphosphate + NAD(+) [RHEA:32299]
Step 2 of 3: squalene monooxygenase (EC 1.14.14.17). Genes: Bcerg1 (BCIN_01g00360, A0A384J3W7)
  squalene + reduced [NADPH--hemoprotein reductase] + O2 = (S)-2,3-epoxysqualene + oxidized [NADPH--hemoprotein reductase] + H2O + H(+) [RHEA:25282]

Pathway: lanosterol biosynthesis (terpene metabolism) in Botrytis cinerea B05.10.
